Gut microbiome atlas model msp_0165: alpha-Linolenic acid metabolism
Organism: unclassified Lachnospiraceae (metagenomic species pangenome msp_0165)
3 reactions.
The model file names no subsystems; reactions are grouped by the subsystem or pathway that their identifiers have in BiGG, VMH, KEGG or MetaCyc, so a group may be only a fragment of its pathway.

1. rxn07679, EC 4.2.1.17, 4.2.1.74
   H2O + trans-2-Enoyl-OPC8-CoA => 3-Hydroxy-OPC8-CoA  (cytosol)

2. rxn07683, EC 4.2.1.17, 4.2.1.74
   H2O + trans-2-Enoyl-OPC6-CoA => 3-Hydroxy-OPC6-CoA  (cytosol)

3. rxn07687, EC 4.2.1.17, 4.2.1.74
   H2O + trans-2-Enoyl-OPC4-CoA => 3-Hydroxy-OPC4-CoA  (cytosol)